Phosphatidylethanolamine biosynthesis in Desulfovibrio litoralis DSM 11393

Class: Phospholipid metabolism. Proteins placed by automatic annotation (unreviewed entries).

Sub-pathway: phosphatidylethanolamine from CDP-diacylglycerol
Step 2 of 2: phosphatidylserine decarboxylase (EC 4.1.1.65). Genes: psd (SAMN02745728_01159, A0A1M7SQP1)
  a 1,2-diacyl-sn-glycero-3-phospho-L-serine + H(+) = a 1,2-diacyl-sn-glycero-3-phosphoethanolamine + CO2 [RHEA:20828]
